Pentose phosphate pathway in Piptocephalis cylindrospora

Class: Carbohydrate degradation. Proteins placed by automatic annotation (unreviewed entries).

Sub-pathway: D-ribose 5-phosphate from D-ribulose 5-phosphate (non-oxidative stage)
Step 1 of 1: ribose-5-phosphate isomerase (EC 5.3.1.6). Genes: BJ684DRAFT_10998 (A0A4P9Y1S4)
  aldehydo-D-ribose 5-phosphate = D-ribulose 5-phosphate [RHEA:14657]

Sub-pathway: D-ribulose 5-phosphate from D-glucose 6-phosphate (oxidative stage)
Step 1 of 3: glucose-6-phosphate dehydrogenase (NADP(+)) (EC 1.1.1.49); glucose-6-phosphate dehydrogenase [NAD(P)(+)] (EC 1.1.1.363). Genes: BJ684DRAFT_22543 (A0A4P9Y8X2)
  D-glucose 6-phosphate + NADP(+) = 6-phospho-D-glucono-1,5-lactone + NADPH + H(+) [RHEA:15841]
Step 3 of 3: phosphogluconate dehydrogenase (NADP(+)-dependent, decarboxylating) (EC 1.1.1.44). Genes: BJ684DRAFT_19049 (A0A4P9Y658)
  6-phospho-D-gluconate + NADP(+) = D-ribulose 5-phosphate + CO2 + NADPH [RHEA:10116]

Sub-pathway: D-xylulose 5-phosphate from D-ribulose 5-phosphate (non-oxidative stage)
Step 1 of 1: ribulose-phosphate 3-epimerase (EC 5.1.3.1). Genes: BJ684DRAFT_21302 (A0A4P9Y0E9)
  D-ribulose 5-phosphate = D-xylulose 5-phosphate [RHEA:13677]
